Organism: Niveibacterium umoris. Proteins placed by automatic annotation (unreviewed entries).

Sub-pathway: (R)-lactate from methylglyoxal
Step 1 of 2: lactoylglutathione lyase (EC 4.4.1.5). Genes: GGR36_001489 (A0A840BF73)
  (R)-S-lactoylglutathione = methylglyoxal + glutathione [RHEA:19069]
Step 2 of 2: hydroxyacylglutathione hydrolase (EC 3.1.2.6). Genes: gloB (GGR36_000061, A0A840BDI0)
  an S-(2-hydroxyacyl)glutathione + H2O = a 2-hydroxy carboxylate + glutathione + H(+) [RHEA:21864]

Pathway: methylglyoxal degradation (secondary metabolite metabolism) in Niveibacterium umoris.
